One subsystem of Path2Models BMID000000140257, a genome-scale metabolic model of Oryzias latipes: 18 reactions and 46 genes.
The model assigns no subsystems; reactions are grouped by the KEGG pathway of their KEGG reaction, so a group may be only a fragment of its pathway. Arrows are two-way because the pipeline did not curate directions.

1. ATP:(R)-glycerate 3-phosphotransferase, EC 2.7.1.31
   H(+) + 3-phospho-D-glycerate + ADP ⇌ D-glycerate + ATP  (intracellular)
   Genes: glyctk

2. D-Glyceraldehyde:NAD+ oxidoreductase, EC 1.2.1.3
   H2O + D-glyceraldehyde + NAD(+) ⇌ 2 H(+) + NADH(2-) + D-glycerate  (intracellular)
   Genes: aldh9a1a.1 or aldh9a1b or aldh3a2b or aldh7a1 or LOC101172271

3. Glycerol:NAD+ oxidoreductase, EC 1.1.1.1, 1.1.1.2, 1.1.1.21, 1.1.1.6, 1.1.1.72
   H(+) + NADH(2-) + D-glyceraldehyde ⇌ NAD(+) + alditol  (intracellular)
   Genes: LOC101167259

4. 1-acylglycerol acylhydrolase, EC 3.1.1.23, 3.1.1.79
   H2O + a monoacylglycerol ⇌ H(+) + fatty acid anion + alditol  (intracellular)
   Genes: mgll

5. triacylglycerol acylhydrolase, EC 3.1.1.3, 3.1.1.34, 3.1.1.79
   H2O + a triacylglycerol ⇌ H(+) + 1,2-diacyl-sn-glycerol + fatty acid anion  (intracellular)
   Genes: lipca or pnpla2 or cel.2 or LOC101172916 or lipg or LOC101155899 or dgat2

6. acyl-CoA:1,2-diacyl-sn-glycerol O-acyltransferase, EC 2.3.1.20
   CoA + a triacylglycerol ⇌ acyl-CoA + 1,2-diacyl-sn-glycerol  (intracellular)
   Genes: LOC101155899 or dgat2 or lipca or pnpla2 or cel.2 or LOC101172916 or lipg

7. 1,2-diacyl-sn-glycerol 3-phosphate phosphohydrolase, EC 3.1.3.4, 3.1.3.81
   1,2-diacyl-sn-glycerol + phosphate ⇌ a 1,2-diacylglycerol-3-phosphate + H2O  (intracellular)
   Genes: LOC101159828 or lpin2 or ppap2d or lpin1b or plpp2a or plpp1a or plpp3 or dgkaa or dgke or dgkb or si:dkey-172j4.3 or dgkh or dgki or dgkq or dgkzb

8. acyl-CoA:1-acyl-sn-glycerol-3-phosphate 2-O-acyltransferase, EC 2.3.1.51
   a 1,2-diacylglycerol-3-phosphate + CoA ⇌ 1-acyl-sn-glycerol 3-phosphate + acyl-CoA  (intracellular)
   Genes: lclat1 or agpat3 or agpat4 or mboat1 or agpat2 or mboat2a

9. ATP:acylglycerol 3-phosphotransferase, EC 2.7.1.94
   H(+) + 1-acyl-sn-glycerol 3-phosphate + ADP ⇌ a monoacylglycerol + ATP  (intracellular)
   Genes: agk

10. 1,2-diacyl-sn-glycerol acylhydrolase, EC 3.1.1.-, 3.1.1.3, 3.1.1.79
   H2O + 1,2-diacyl-sn-glycerol ⇌ H(+) + a monoacylglycerol + fatty acid anion  (intracellular)
   Genes: lipca or pnpla2 or cel.2 or LOC101172916 or lipg

11. Glycerol acylhydrolase, EC 3.1.1.34
   a triacylglycerol ⇌ fatty acid anion + alditol  (intracellular)
   Genes: lpl2a

12. ATP:glycerol 3-phosphotransferase, EC 2.7.1.30
   H(+) + sn-glycerol 3-phosphate(2-) + ADP ⇌ ATP + alditol  (intracellular)
   Genes: LOC101169344

13. Glycerol:NADP+ oxidoreductase, EC 1.1.1.1, 1.1.1.2, 1.1.1.21, 1.1.1.72
   H(+) + D-glyceraldehyde + NADPH ⇌ NADP(+) + alditol  (intracellular)
   Genes: LOC101167259 or akr1a1b

14. sn-glycerol-3-phosphate phosphohydrolase, EC 3.1.3.21
   H2O + sn-glycerol 3-phosphate(2-) ⇌ alditol + phosphate  (intracellular)
   Genes: LOC101169344

15. acyl-CoA:sn-glycerol-3-phosphate 1-O-acyltransferase, EC 2.3.1.15
   CoA + 1-acyl-sn-glycerol 3-phosphate ⇌ acyl-CoA + sn-glycerol 3-phosphate(2-)  (intracellular)
   Genes: gpat2 or agpat9l or LOC101171838 or gpam

16. ATP:1,2-diacylglycerol 3-phosphotransferase, EC 2.7.1.107
   H(+) + a 1,2-diacylglycerol-3-phosphate + ADP ⇌ ATP + 1,2-diacyl-sn-glycerol  (intracellular)
   Genes: dgkaa or dgke or dgkb or si:dkey-172j4.3 or dgkh or dgki or dgkq or dgkzb or LOC101159828 or lpin2 or ppap2d or lpin1b or plpp2a or plpp1a or plpp3

17. ATP:glycerone phosphotransferase, EC 2.7.1.29
   H(+) + ADP + glycerone phosphate ⇌ ATP + glycerone  (intracellular)
   Genes: tkfc

18. Digalactosyl-diacylglycerol galactohydrolase, EC 3.2.1.22
   3-[alpha-D-galactosyl-(1->6)-beta-D-galactosyl]-1,2-diacyl-sn-glycerol + H2O ⇌ D-galactopyranose + 1,2-diacyl-3-beta-D-galactosyl-sn-glycerol  (intracellular)
   Genes: gla

Subsystem: Glycerolipid metabolism